One subsystem of Proqueforti (Penicillium-GEMs), a genome-scale metabolic model of Penicillium roqueforti: 17 reactions and 20 genes.
The model file names no subsystems; reactions are grouped by the subsystem or pathway that their identifiers have in BiGG, VMH, KEGG or MetaCyc, so a group may be only a fragment of its pathway.

reaction | equation | compartment | EC | gene rule | PMID
no name PHES-ENZRXN | a tRNAphe + L-phenylalanine + ATP -> AMP + an L-phenylalanyl-[tRNAphe] + diphosphate | CCO-CYTOSOL | - | PROQFM164_S03g000524 | -
no name TRPS-ENZRXN | ATP + a tRNAtrp + L-tryptophan -> an L-tryptophanyl-[tRNAtrp] + diphosphate + AMP | CCO-CYTOSOL | - | PROQFM164_S06g000596 | -
no name CYSS-ENZRXN | L-cysteine + ATP + a tRNAcys -> an L-cysteinyl-[tRNAcys] + AMP + diphosphate | CCO-CYTOSOL | - | LCP9604111_3497 | -
no name ASPS-ENZRXN | L-aspartate + tRNAasp + ATP -> AMP + an L-aspartyl-[tRNAasp] + diphosphate | CCO-CYTOSOL | - | PROQFM164_S01g000463 or PROQFM164_S01g001305 or PROQFM164_S03g000722 | -
no name LYSS-ENZRXN | L-lysine + a tRNAlys + ATP -> diphosphate + an L-lysyl-[tRNAlys] + AMP | CCO-CYTOSOL | - | LCP9604111_6696 | -
no name PROS-ENZRXN | ATP + L-proline + a tRNApro -> an L-prolyl-[tRNApro] + AMP + diphosphate | CCO-CYTOSOL | - | LCP9604111_925 | -
no name METG-ENZRXN | elongator tRNAmet + ATP + L-methionine -> AMP + an L-methionyl-[elongator tRNAmet] + diphosphate | CCO-CYTOSOL | - | LCP9604111_4641 | -
no name THRS-ENZRXN | a tRNAthr + L-threonine + ATP -> AMP + an L-threonyl-[tRNAthr] + diphosphate | CCO-CYTOSOL | - | LCP9604111_7553 | -
no name HISS-ENZRXN | a tRNAhis + L-histidine + ATP -> AMP + an L-histidyl-[tRNAhis] + diphosphate | CCO-CYTOSOL | - | PROQFM164_S07g000283 | -
no name ENZRXN-15097 | a tRNAgln + L-glutamine + ATP -> AMP + an L-glutaminyl-[tRNAgln] + diphosphate | CCO-CYTOSOL | - | LCP9604111_2930 | -
no name ILES-ENZRXN | L-isoleucine + ATP + a tRNAile -> an L-isoleucyl-[tRNAile] + AMP + diphosphate | CCO-CYTOSOL | - | LCP9604111_5991 | -
no name ARGS-ENZRXN | ATP + a tRNAarg + L-arginine -> an L-arginyl-[tRNAarg] + diphosphate + AMP | CCO-CYTOSOL | - | LCP9604111_9726 | -
no name LEUS-ENZRXN | L-leucine + ATP + a tRNAleu -> an L-leucyl-[tRNAleu] + AMP + diphosphate | CCO-CYTOSOL | - | LCP9604111_9039 or LCP9604111_5370 | -
no name ASNS-ENZRXN | L-asparagine + ATP + tRNAasn -> AMP + an L-asparaginyl-[tRNAasn] + diphosphate | CCO-CYTOSOL | - | LCP9604111_9351 | -
no name TYRS-ENZRXN | a tRNAtyr + ATP + L-tyrosine -> diphosphate + an L-tyrosyl-[tRNAtyr] + AMP | CCO-CYTOSOL | - | LCP9604111_6335 | -
no name VALS-ENZRXN | a tRNAval + L-valine + ATP -> AMP + an L-valyl-[tRNAval] + diphosphate | CCO-CYTOSOL | - | LCP9604111_8503 | -
no name ENZRXN-16716 | L-serine + ATP + a tRNAser -> diphosphate + an L-seryl-[tRNAser] + AMP | CCO-CYTOSOL | - | LCP9604111_1582 | -

Subsystem: tRNA charging